Organism: Penicillium steckii. Proteins placed by automatic annotation (unreviewed entries).

Sub-pathway: myo-inositol from D-glucose 6-phosphate
Step 1 of 2: inositol-3-phosphate synthase (EC 5.5.1.4). Genes: PENSTE_c016G00538 (A0A1V6SYJ1)
  D-glucose 6-phosphate = 1D-myo-inositol 3-phosphate [RHEA:10716]
Step 2 of 2: inositol-phosphate phosphatase (EC 3.1.3.25). Genes: PENSTE_c021G01869 (A0A1V6STG1), PENSTE_c011G04282 (A0A1V6T5X1)
  a myo-inositol phosphate + H2O = myo-inositol + phosphate [RHEA:24056]

Pathway: myo-inositol biosynthesis (polyol metabolism) in Penicillium steckii.
